Organism: Pigmentiphaga litoralis. Proteins placed by automatic annotation (unreviewed entries).

Other members. Genes: acpP (FHW18_003873, A0A7Y9LNE5)

Pathway: KDO(2)-lipid A biosynthesis (glycolipid biosynthesis) in Pigmentiphaga litoralis.
